Organism: Cucumis sativus L.
Source: MapMan bin assignment (PLAZA 5.0)

Genes assigned to this bin (1):
- CsaV3_3G049730

MapMan bin: Clade-specific metabolism > Brassicaceae > glucosinolate biosynthesis > methylthioalkylmalate isomerase heterodimer > large subunit
Identifier: 30.1.1.3.1
Parent bin: Clade-specific metabolism > Brassicaceae > glucosinolate biosynthesis > methylthioalkylmalate isomerase heterodimer
